Glyoxylate and dicarboxylate metabolism - Syntrophotalea acetylenivorans
KEGG pathway pef00630
Organism: Syntrophotalea acetylenivorans (Prokaryotes > Bacteria > Thermodesulfobacteriota > Syntrophotalea)
Derived from the reference map by orthology, which does not show that the pathway is active here.
Class: Metabolism > Carbohydrate metabolism

Glyoxylate cycle (module M00012, partly present)
1) Acetyl-CoA + Oxaloacetate <=> Citrate. Citrate + CoA <=> Acetyl-CoA + H2O + Oxaloacetate (R00351, EC 2.3.3.1). Catalysed by citrate synthase: A7E78_00740.
2) Citrate <=> cis-Aconitate. Citrate <=> cis-Aconitate + H2O (R01325, EC 4.2.1.3). Catalysed by aconitate hydratase: A7E78_13550.
3) cis-Aconitate <=> Isocitrate. Isocitrate <=> cis-Aconitate + H2O (R01900, EC 4.2.1.3). Catalysed by aconitate hydratase: A7E78_13550.
4) Isocitrate => Glyoxylate. Reaction R00479. No gene is listed for this step.
5) Acetyl-CoA + Glyoxylate => (S)-Malate. Reaction R00472 or R00473 then R10612. No gene is listed for this step.
6) (S)-Malate <=> Oxaloacetate. (S)-Malate + NAD+ <=> Oxaloacetate + NADH + H+ (R00342, EC 1.1.1.37). Catalysed by malate dehydrogenase: A7E78_05910.

Further reactions
* Acetyl-CoA => Acetoacetyl-CoA. 2 Acetyl-CoA <=> CoA + Acetoacetyl-CoA (R00238, EC 2.3.1.9). Catalysed by acetyl-CoA C-acetyltransferase: A7E78_06395.
* 2-Phosphoglycolate => Glycolate. 2-Phosphoglycolate + H2O <=> Glycolate + Orthophosphate (R01334, EC 3.1.3.18). Catalysed by phosphoglycolate phosphatase: A7E78_04225.
* Glycolate + Oxygen <=> Glyoxylate + Hydrogen peroxide (R00475, EC 1.1.3.15). Catalysed by glycolate dehydrogenase FAD-linked subunit: A7E78_09605; glycolate dehydrogenase iron-sulfur subunit: A7E78_09610.
* Glycine => L-Serine. 5,10-Methylenetetrahydrofolate + Glycine + H2O <=> Tetrahydrofolate + L-Serine (R00945, EC 2.1.2.1). Catalysed by glycine hydroxymethyltransferase: glyA (A7E78_01855).
* Hydroxypyruvate => D-Glycerate. D-Glycerate + NAD+ <=> Hydroxypyruvate + NADH + H+ (R01388, EC 1.1.1.29). Catalysed by glycerate dehydrogenase: A7E78_01800.
* Glycine => Ammonia. Glycine + Tetrahydrofolate + NAD+ <=> 5,10-Methylenetetrahydrofolate + Ammonia + CO2 + NADH + H+ (R01221, EC 1.4.1.27). Catalysed by dihydrolipoyl dehydrogenase: A7E78_06010; glycine cleavage system H protein: A7E78_13235.
* Glycolate => Glyoxylate. Glycolate + Acceptor <=> Glyoxylate + Reduced acceptor (R00476, EC 1.1.99.14). Catalysed by glycolate dehydrogenase FAD-linked subunit: A7E78_09605; glycolate dehydrogenase iron-sulfur subunit: A7E78_09610.
* Glycolate <=> Glyoxylate. Glycolate + NAD+ <=> Glyoxylate + NADH + H+ (R00717, EC 1.1.1.29). Catalysed by glycerate dehydrogenase: A7E78_01800.
* L-Glutamate => L-Glutamine. ATP + L-Glutamate + Ammonia <=> ADP + Orthophosphate + L-Glutamine (R00253, EC 6.3.1.2). Catalysed by glutamine synthetase: A7E78_03405.
* D-Glycerate => 2-Phospho-D-glycerate. D-Glycerate + ATP <=> 2-Phospho-D-glycerate + ADP (R08572, EC 2.7.1.165). Catalysed by glycerate 2-kinase: A7E78_05150.
* Acetate => Acetyl-CoA. ATP + Acetate + CoA <=> AMP + Diphosphate + Acetyl-CoA (R00235, EC 6.2.1.1). Catalysed by acetyl-CoA synthetase: A7E78_06400.
* N-Formylderivatives => Formate. L-Formylkynurenine + H2O <=> Formate + L-Kynurenine (R01959, EC 3.5.1.9). Catalysed by arylformamidase: A7E78_10215.
